Organism: Panicum hallii
Source: MapMan bin assignment (PLAZA 5.0)

Voltage-gated anion channel (7):
Pahal.2G240500, Pahal.9G330200, Pahal.9G612700, Pahal.5G264400, Pahal.3G199600, Pahal.5G182600, Pahal.9G563600

Outer membrane porin (1):
Pahal.1G461400

Outer membrane porin (1):
Pahal.9G638300

Outer membrane porin (1):
Pahal.9G005200

Outer membrane porin (2):
Pahal.1G300800, Pahal.3G061400

Outer membrane porin (2):
Pahal.2G314200, Pahal.6G261400

MapMan bin: Solute transport > porins
Identifier: 24.4
Parent bin: Solute transport
Child terms with annotated genes: Solute transport > porins > voltage-gated anion channel (VDAC) (7); Solute transport > porins > outer membrane porin (OEP21) (1); Solute transport > porins > outer membrane porin (OEP23) (1); Solute transport > porins > outer membrane porin (OEP24) (1); Solute transport > porins > outer membrane porin (OEP37) (2); Solute transport > porins > outer membrane porin (OEP40) (2)
